ROS detoxification in Flavobacterium frigidarium
Subsystem of Flavobacterium_frigidarium_S26_bc22_testmultiplegenomes (TheMEMOLab/SalmonMicrobialGenomeAtlas_SMGA), a genome-scale metabolic model of Flavobacterium frigidarium. It holds 3 reactions and 9 genes.

- 2 H+ + 2 superoxide → Hydrogen peroxide + O2 in the cytosol. Superoxide Dismutase (EC 1.15.1.1), encoded by (Flavobacterium_frigidarium_S26_bc22__testmultiplegenomes.RAST.CDS.1865 or Flavobacterium_frigidarium_S26_bc22__testmultiplegenomes.RAST.CDS.2765 or Flavobacterium_frigidarium_S26_bc22__testmultiplegenomes.RAST.CDS.1864) or Flavobacterium_frigidarium_S26_bc22__testmultiplegenomes.RAST.CDS.693.
- Hydrogen peroxide + Reduced thioredoxin → 2 H2O + Oxidized thioredoxin in the cytosol. hydrogen peroxide reductase (thioredoxin) (EC 1.11.1.15, 1.11.1.16), encoded by Flavobacterium_frigidarium_S26_bc22__testmultiplegenomes.RAST.CDS.1041 or Flavobacterium_frigidarium_S26_bc22__testmultiplegenomes.RAST.CDS.2679.
- 2 Hydrogen peroxide → 2 H2O + O2 in the cytosol. Hydrogen-Peroxide:Hydrogen-Peroxide Oxidoreductase Ec:1.11.1.6, encoded by Flavobacterium_frigidarium_S26_bc22__testmultiplegenomes.RAST.CDS.2941 or Flavobacterium_frigidarium_S26_bc22__testmultiplegenomes.RAST.CDS.310 or Flavobacterium_frigidarium_S26_bc22__testmultiplegenomes.RAST.CDS.2464.

Genes: Flavobacterium_frigidarium_S26_bc22__testmultiplegenomes.RAST.CDS.1865, Flavobacterium_frigidarium_S26_bc22__testmultiplegenomes.RAST.CDS.2765, Flavobacterium_frigidarium_S26_bc22__testmultiplegenomes.RAST.CDS.1864, Flavobacterium_frigidarium_S26_bc22__testmultiplegenomes.RAST.CDS.693, Flavobacterium_frigidarium_S26_bc22__testmultiplegenomes.RAST.CDS.1041, Flavobacterium_frigidarium_S26_bc22__testmultiplegenomes.RAST.CDS.2679, Flavobacterium_frigidarium_S26_bc22__testmultiplegenomes.RAST.CDS.2941, Flavobacterium_frigidarium_S26_bc22__testmultiplegenomes.RAST.CDS.310, Flavobacterium_frigidarium_S26_bc22__testmultiplegenomes.RAST.CDS.2464